Riboflavin biosynthesis in Novosphingobium subterraneum

Class: Cofactor biosynthesis. Proteins placed by automatic annotation (unreviewed entries).

Sub-pathway: 2-hydroxy-3-oxobutyl phosphate from D-ribulose 5-phosphate
Step 1 of 1: 3,4-dihydroxy-2-butanone-4-phosphate synthase (EC 4.1.99.12). Genes: ribB (NJ75_04290, A0A0B8Z7S0), ribB (NJ75_02364, A0A0B8ZSI8)
  D-ribulose 5-phosphate = (2S)-2-hydroxy-3-oxobutyl phosphate + formate + H(+) [RHEA:18457]

Sub-pathway: 5-amino-6-(D-ribitylamino)uracil from GTP
Step 1 of 4: GTP cyclohydrolase II (EC 3.5.4.25). Genes: ribA (NJ75_03766, A0A0B9A2C7)
  GTP + 4 H2O = 2,5-diamino-6-hydroxy-4-(5-phosphoribosylamino)-pyrimidine + formate + 2 phosphate + 3 H(+) [RHEA:23704]
Step 2 of 4: diaminohydroxyphosphoribosylaminopyrimidine deaminase (EC 3.5.4.26); 5-amino-6-(5-phosphoribosylamino)uracil reductase (EC 1.1.1.193). Genes: NJ75_00791 (A0A0B9A052)
  2,5-diamino-6-hydroxy-4-(5-phosphoribosylamino)-pyrimidine + H2O + H(+) = 5-amino-6-(5-phospho-D-ribosylamino)uracil + NH4(+) [RHEA:21868]
  5-amino-6-(5-phospho-D-ribitylamino)uracil + NADP(+) = 5-amino-6-(5-phospho-D-ribosylamino)uracil + NADPH + H(+) [RHEA:17845]

Sub-pathway: riboflavin from 2-hydroxy-3-oxobutyl phosphate and 5-amino-6-(D-ribitylamino)uracil
Step 1 of 2: 6,7-dimethyl-8-ribityllumazine synthase (EC 2.5.1.78). Genes: ribH (NJ75_00532, A0A0B9AEL8)
  (2S)-2-hydroxy-3-oxobutyl phosphate + 5-amino-6-(D-ribitylamino)uracil = 6,7-dimethyl-8-(1-D-ribityl)lumazine + phosphate + 2 H2O + H(+) [RHEA:26152]
